Molybdopterin biosynthesis in Paenibacillus cellulosilyticus

Class: Cofactor biosynthesis. Proteins placed by automatic annotation (unreviewed entries).

Member: molybdopterin molybdotransferase (EC 2.10.1.1). Genes: DFQ01_12612 (A0A2V2YMH3), DFQ01_11879 (A0A2V2YPX3)
  adenylyl-molybdopterin + molybdate = Mo-molybdopterin + AMP + H(+) [RHEA:35047]
Member: GTP 3',8-cyclase (EC 4.1.99.22). Genes: moaA (DFQ01_11047, A0A2V2YSI6)
  GTP + AH2 + S-adenosyl-L-methionine = (8S)-3',8-cyclo-7,8-dihydroguanosine 5'-triphosphate + 5'-deoxyadenosine + L-methionine + A + H(+) [RHEA:49576]
Member: cyclic pyranopterin monophosphate synthase (EC 4.6.1.17). Genes: moaC (DFQ01_12610, A0A2V2YMN8)
  (8S)-3',8-cyclo-7,8-dihydroguanosine 5'-triphosphate = cyclic pyranopterin phosphate + diphosphate [RHEA:49580]
Other members. Genes: DFQ01_12611 (A0A2V2YMC3)
